L-cysteine biosynthesis in Neisseria canis

Class: Amino-acid biosynthesis. Proteins placed by automatic annotation (unreviewed entries).

Sub-pathway: L-cysteine from L-serine
Step 1 of 2: serine O-acetyltransferase (EC 2.3.1.30). Genes: cysE_1 (NCTC10296_02061, A0A1X3CQF6)
  L-serine + acetyl-CoA = O-acetyl-L-serine + CoA [RHEA:24560]
Step 2 of 2: cysteine synthase (EC 2.5.1.47). Genes: cysK (NCTC10296_01459, A0A1X3D0E9)
  O-acetyl-L-serine + hydrogen sulfide = L-cysteine + acetate [RHEA:14829]
